A KEGG organism pathway
Organism: Methanococcoides methylutens (Prokaryotes > Archaea > Methanobacteriota > Methanococcoides)
Derived from the reference map by orthology, which does not show that the pathway is active here.

Reactions
L-Tyrosine => L-Tyrosyl-tRNA(Tyr). ATP + L-Tyrosine + tRNA(Tyr) <=> AMP + Diphosphate + L-Tyrosyl-tRNA(Tyr) (R02918, EC 6.1.1.1). Catalysed by tyrosyl-tRNA synthetase: MCMEM_1962.
L-Alanine => L-Alanyl-tRNA. ATP + L-Alanine + tRNA(Ala) <=> AMP + Diphosphate + L-Alanyl-tRNA (R03038, EC 6.1.1.7). Catalysed by alanyl-tRNA synthetase: MCMEM_0363.
L-Arginine => L-Arginyl-tRNA(Arg). ATP + L-Arginine + tRNA(Arg) <=> AMP + Diphosphate + L-Arginyl-tRNA(Arg) (R03646, EC 6.1.1.19). Catalysed by arginyl-tRNA synthetase: MCMEM_0006.
L-Aspartate => L-Aspartyl-tRNA(Asn). ATP + L-Aspartate + tRNA(Asn) <=> AMP + Diphosphate + L-Aspartyl-tRNA(Asn) (R03647, EC 6.1.1.23). Catalysed by nondiscriminating aspartyl-tRNA synthetase: MCMEM_1059.
L-Asparaginyl-tRNA(Asn) => L-Aspartyl-tRNA(Asn). L-Asparaginyl-tRNA(Asn) + L-Glutamate + Orthophosphate + ADP <=> L-Aspartyl-tRNA(Asn) + L-Glutamine + ATP + H2O (R04212, EC 6.3.5.6). Catalysed by aspartyl-tRNA(Asn)/glutamyl-tRNA(Gln) amidotransferase subunit A: MCMEM_2140; aspartyl-tRNA(Asn)/glutamyl-tRNA(Gln) amidotransferase subunit B: MCMEM_2139; aspartyl-tRNA(Asn)/glutamyl-tRNA(Gln) amidotransferase subunit C: MCMEM_2141.
Glutaminyl-tRNA => L-Glutamyl-tRNA(Gln). Glutaminyl-tRNA + L-Glutamate + Orthophosphate + ADP <=> L-Glutamyl-tRNA(Gln) + L-Glutamine + ATP + H2O (R03905, EC 6.3.5.7). Catalysed by aspartyl-tRNA(Asn)/glutamyl-tRNA(Gln) amidotransferase subunit A: MCMEM_2140; aspartyl-tRNA(Asn)/glutamyl-tRNA(Gln) amidotransferase subunit B: MCMEM_2139; aspartyl-tRNA(Asn)/glutamyl-tRNA(Gln) amidotransferase subunit C: MCMEM_2141; glutamyl-tRNA(Gln) amidotransferase subunit E: MCMEM_1368; glutamyl-tRNA(Gln) amidotransferase subunit D: MCMEM_1507.
Glycine => Glycyl-tRNA(Gly). ATP + Glycine + tRNA(Gly) <=> AMP + Diphosphate + Glycyl-tRNA(Gly) (R03654, EC 6.1.1.14). Catalysed by glycyl-tRNA synthetase: MCMEM_1427.
L-Histidine => L-Histidyl-tRNA(His). ATP + L-Histidine + tRNA(His) <=> AMP + Diphosphate + L-Histidyl-tRNA(His) (R03655, EC 6.1.1.21). Catalysed by histidyl-tRNA synthetase: MCMEM_0493.
L-Isoleucine => L-Isoleucyl-tRNA(Ile). ATP + L-Isoleucine + tRNA(Ile) <=> AMP + Diphosphate + L-Isoleucyl-tRNA(Ile) (R03656, EC 6.1.1.5). Catalysed by isoleucyl-tRNA synthetase: MCMEM_0748.
L-Leucine => L-Leucyl-tRNA. ATP + L-Leucine + tRNA(Leu) <=> AMP + Diphosphate + L-Leucyl-tRNA (R03657, EC 6.1.1.4). Catalysed by leucyl-tRNA synthetase: MCMEM_1846.
L-Lysine => L-Lysyl-tRNA. ATP + L-Lysine + tRNA(Lys) <=> AMP + Diphosphate + L-Lysyl-tRNA (R03658, EC 6.1.1.6). Catalysed by lysyl-tRNA synthetase, class I: MCMEM_0096.
L-Methionine => L-Methionyl-tRNA. ATP + L-Methionine + tRNA(Met) <=> AMP + Diphosphate + L-Methionyl-tRNA (R03659, EC 6.1.1.10). Catalysed by methionyl-tRNA synthetase: MCMEM_0160.
L-Phenylalanine => L-Phenylalanyl-tRNA(Phe). ATP + L-Phenylalanine + tRNA(Phe) <=> AMP + Diphosphate + L-Phenylalanyl-tRNA(Phe) (R03660, EC 6.1.1.20). Catalysed by phenylalanyl-tRNA synthetase alpha chain: MCMEM_1911; phenylalanyl-tRNA synthetase beta chain: MCMEM_0887.
L-Proline => L-Prolyl-tRNA(Pro). ATP + L-Proline + tRNA(Pro) <=> AMP + Diphosphate + L-Prolyl-tRNA(Pro) (R03661, EC 6.1.1.15). Catalysed by prolyl-tRNA synthetase: MCMEM_0754.
L-Serine => L-Seryl-tRNA(Ser). ATP + L-Serine + tRNA(Ser) <=> AMP + Diphosphate + L-Seryl-tRNA(Ser) (R03662, EC 6.1.1.11). Catalysed by seryl-tRNA synthetase: MCMEM_0480.
L-Threonine => L-Threonyl-tRNA(Thr). ATP + L-Threonine + tRNA(Thr) <=> AMP + Diphosphate + L-Threonyl-tRNA(Thr) (R03663, EC 6.1.1.3). Catalysed by threonyl-tRNA synthetase: MCMEM_1800.
L-Tryptophan => L-Tryptophanyl-tRNA(Trp). ATP + L-Tryptophan + tRNA(Trp) <=> AMP + Diphosphate + L-Tryptophanyl-tRNA(Trp) (R03664, EC 6.1.1.2). Catalysed by tryptophanyl-tRNA synthetase: MCMEM_1910.
L-Valine => L-Valyl-tRNA(Val). ATP + L-Valine + tRNA(Val) <=> AMP + Diphosphate + L-Valyl-tRNA(Val) (R03665, EC 6.1.1.9). Catalysed by valyl-tRNA synthetase: MCMEM_0361.
L-Aspartate => L-Aspartyl-tRNA(Asp). tRNA(Asp) + L-Aspartate + ATP <=> L-Aspartyl-tRNA(Asp) + Diphosphate + AMP (R05577, EC 6.1.1.23). Catalysed by nondiscriminating aspartyl-tRNA synthetase: MCMEM_1059.
L-Glutamate => L-Glutamyl-tRNA(Glu). tRNA(Glu) + L-Glutamate + ATP <=> L-Glutamyl-tRNA(Glu) + Diphosphate + AMP (R05578, EC 6.1.1.17). Catalysed by glutamyl-tRNA synthetase: MCMEM_0478.
L-Serine => L-Seryl-tRNA(Sec). ATP + L-Serine + tRNA(Sec) <=> AMP + Diphosphate + L-Seryl-tRNA(Sec) (R08218, EC 6.1.1.11). Catalysed by seryl-tRNA synthetase: MCMEM_0480.
O-Phospho-L-serine => O-Phosphoseryl-tRNA(Cys). O-Phospho-L-serine + tRNA(Cys) + ATP <=> O-Phosphoseryl-tRNA(Cys) + Diphosphate + AMP (R08576, EC 6.1.1.27). Catalysed by O-phosphoseryl-tRNA synthetase: MCMEM_1431.
O-Phosphoseryl-tRNA(Cys) => L-Cysteinyl-tRNA(Cys). O-Phosphoseryl-tRNA(Cys) + Hydrogen sulfide <=> L-Cysteinyl-tRNA(Cys) + Orthophosphate (R08577, EC 2.5.1.73). Catalysed by Sep-tRNA:Cys-tRNA synthetase: MCMEM_1925, MCMEM_0673, MCMEM_0928.
L-Pyrrolysine => L-Pyrrolysyl-tRNA(Pyl). ATP + L-Pyrrolysine + tRNA(Pyl) <=> AMP + Diphosphate + L-Pyrrolysyl-tRNA(Pyl) (R08578, EC 6.1.1.26). Catalysed by pyrrolysyl-tRNA synthetase: MCMEM_0285.

Other genes on the map
MCMEM_2205: tRNA-Ala [K14218]
MCMEM_2252: tRNA-Ala [K14218]
MCMEM_2221: tRNA-Ala [K14218]
MCMEM_2215: tRNA-Ala [K14218]
MCMEM_2259: tRNA-Ala [K14218]
MCMEM_2232: tRNA-Arg [K14219]
MCMEM_2242: tRNA-Arg [K14219]
MCMEM_2256: tRNA-Arg [K14219]
MCMEM_2210: tRNA-Arg [K14219]
MCMEM_2265: tRNA-Arg [K14219]
MCMEM_2227: tRNA-Asn [K14220]
MCMEM_2243: tRNA-Asp [K14221]
MCMEM_2260: tRNA-Asp [K14221]
MCMEM_2208: tRNA-Cys [K14222]
MCMEM_2224: tRNA-Cys [K14222]
MCMEM_2249: tRNA-Cys [K14222]
MCMEM_2240: tRNA-Cys [K14222]
MCMEM_2244: tRNA-Gln [K14223]
MCMEM_2264: tRNA-Gln [K14223]
MCMEM_2238: tRNA-Glu [K14224]
MCMEM_2217: tRNA-Glu [K14224]
MCMEM_2237: tRNA-Gly [K14225]
MCMEM_2218: tRNA-Gly [K14225]
MCMEM_2211: tRNA-His [K14226]
MCMEM_2216: tRNA-Ile [K14227]
MCMEM_2245: tRNA-Leu [K14228]
MCMEM_2255: tRNA-Leu [K14228]
MCMEM_2219: tRNA-Leu [K14228]
MCMEM_2230: pseudogene [K14228]
MCMEM_2231: pseudogene [K14228]
MCMEM_2241: tRNA-Leu [K14228]
MCMEM_2212: tRNA-Lys [K14229]
MCMEM_2213: tRNA-Lys [K14229]
MCMEM_2257: tRNA-Lys [K14229]
MCMEM_2266: tRNA-Met [K14230]
MCMEM_2233: tRNA-Met [K14230]
MCMEM_2234: tRNA-Met [K14230]
MCMEM_2228: tRNA-Met [K14230]
MCMEM_2236: tRNA-Phe [K14231]
MCMEM_2267: tRNA-Pro [K14232]
MCMEM_2226: pseudogene [K14232]
MCMEM_2262: pseudogene [K14232]
MCMEM_2239: tRNA-Ser [K14233]
MCMEM_2263: tRNA-Ser [K14233]
MCMEM_2229: tRNA-Ser [K14233]
MCMEM_2214: tRNA-Thr [K14234]
MCMEM_2254: tRNA-Thr [K14234]
MCMEM_2258: tRNA-Thr [K14234]
MCMEM_2261: tRNA-Tyr [K14236]
MCMEM_2246: tRNA-Val [K14237]
MCMEM_2235: tRNA-Val [K14237]
MCMEM_2247: tRNA-Val [K14237]

This pathway is Aminoacyl-tRNA biosynthesis - Methanococcoides methylutens.
KEGG pathway mmet00970
Class: Genetic Information Processing > Translation
